# Protein homeostasis > protein quality control > smallHsp holdase chaperone activities > class-C-VI protein

Organism: Chenopodium quinoa
Source: MapMan bin assignment (MapMan store resource 546)

Genes assigned to this bin (2):
- aur62015633-ra
- aur62029239-ra

Identifier: 19.1.8.6
Parent bin: Protein homeostasis > protein quality control > smallHsp holdase chaperone activities
